Protoporphyrin-IX biosynthesis in Microbulbifer yueqingensis

Class: Porphyrin-containing compound metabolism. Proteins placed by automatic annotation (unreviewed entries).

Sub-pathway: 5-aminolevulinate from L-glutamyl-tRNA(Glu)
Step 1 of 2: glutamyl-tRNA reductase (EC 1.2.1.70). Genes: hemA (SAMN05216212_0951, A0A1G8X3Z1)
  (S)-4-amino-5-oxopentanoate + tRNA(Glu) + NADP(+) = L-glutamyl-tRNA(Glu) + NADPH + H(+) [RHEA:12344]
Step 2 of 2: glutamate-1-semialdehyde 2,1-aminomutase (EC 5.4.3.8). Genes: hemL (SAMN05216212_2465, A0A1G9CCS2)
  (S)-4-amino-5-oxopentanoate = 5-aminolevulinate [RHEA:14265]

Sub-pathway: coproporphyrinogen-III from 5-aminolevulinate
Step 1 of 4: porphobilinogen synthase (EC 4.2.1.24). Genes: SAMN05216212_2467 (A0A1G9CCZ6)
  2 5-aminolevulinate = porphobilinogen + 2 H2O + H(+) [RHEA:24064]
Step 2 of 4: hydroxymethylbilane synthase (EC 2.5.1.61). Genes: hemC (SAMN05216212_2708, A0A1G9D1P7)
  4 porphobilinogen + H2O = hydroxymethylbilane + 4 NH4(+) [RHEA:13185]
Step 3 of 4: uroporphyrinogen-III synthase (EC 4.2.1.75). Genes: SAMN05216212_2709 (A0A1G9D1K7)
  hydroxymethylbilane = uroporphyrinogen III + H2O [RHEA:18965]
Step 4 of 4: uroporphyrinogen decarboxylase (EC 4.1.1.37). Genes: hemE (SAMN05216212_2687, A0A1G9CZQ3)
  uroporphyrinogen III + 4 H(+) = coproporphyrinogen III + 4 CO2 [RHEA:19865]

Sub-pathway: protoporphyrinogen-IX from coproporphyrinogen-III (AdoMet route)
Step 1 of 1: coproporphyrinogen dehydrogenase (EC 1.3.98.3). Genes: SAMN05216212_1299 (A0A1G8Y1L0)
  coproporphyrinogen III + 2 S-adenosyl-L-methionine = protoporphyrinogen IX + 2 5'-deoxyadenosine + 2 L-methionine + 2 CO2 [RHEA:15425]

Sub-pathway: protoporphyrinogen-IX from coproporphyrinogen-III (O2 route)
Step 1 of 1: coproporphyrinogen oxidase (EC 1.3.3.3). Genes: hemF (SAMN05216212_2388, A0A1G9BW84)
  coproporphyrinogen III + O2 + 2 H(+) = protoporphyrinogen IX + 2 CO2 + 2 H2O [RHEA:18257]

Sub-pathway: protoporphyrin-IX from protoporphyrinogen-IX
Step 1 of 1. Genes: SAMN05216212_2463 (A0A1G9CDB7)
  protoporphyrinogen IX + 3 A = protoporphyrin IX + 3 AH2 [RHEA:62000]
